Cell Envelope Biosynthesis in Erythrobacter flavus VG1
Subsystem of EMBL GEMs Erythrobacter flavus VG1, a genome-scale metabolic model of Erythrobacter flavus VG1. It holds 109 reactions and 40 genes.
The model file names no subsystems; reactions are grouped by the subsystem or pathway that their identifiers have in BiGG, VMH, KEGG or MetaCyc, so a group may be only a fragment of its pathway.

1. 3-oxoacyl-[acyl-carrier-protein] reductase (n-C4:0), EC 1.1.1.100
   Acetoacetyl-ACP + H+ + Nicotinamide adenine dinucleotide phosphate - reduced <=> (3R)-3-Hydroxyacyl-[acyl-carrier protein] + Nicotinamide adenine dinucleotide phosphate  (cytosol)
   Genes: ACYX4I_RS10515 or WP_067675334.1 or WP_094064065.1

2. 3-hydroxyacyl-[acyl-carrier-protein] dehydratase (n-C4:0), EC 4.2.1.58
   (3R)-3-Hydroxyacyl-[acyl-carrier protein] => But-2-enoyl-[acyl-carrier protein] + H2O  (cytosol)
   Genes: fabZ or fabA

3. Enoyl-[acyl-carrier-protein] reductase (NADH) (n-C4:0), EC 2.3.1.-
   But-2-enoyl-[acyl-carrier protein] + H+ + Nicotinamide adenine dinucleotide - reduced => Butyryl-ACP (n-C4:0ACP) + Nicotinamide adenine dinucleotide  (cytosol)
   Genes: WP_094062323.1 or WP_094062635.1 or WP_094063018.1

4. 3-oxoacyl-[acyl-carrier-protein] synthase (n-C6:0), EC 2.3.1.86
   Butyryl-ACP (n-C4:0ACP) + H+ + Malonyl-[acyl-carrier protein] => 3-Oxohexanoyl-[acyl-carrier protein] + Acyl carrier protein + CO2  (cytosol)
   Genes: WP_094062777.1 or WP_094063017.1 or WP_094063319.1

5. 3-oxoacyl-[acyl-carrier-protein] reductase (n-C6:0), EC 2.3.1.86
   3-Oxohexanoyl-[acyl-carrier protein] + H+ + Nicotinamide adenine dinucleotide phosphate - reduced <=> (R)-3-Hydroxyhexanoyl-[acyl-carrier protein] + Nicotinamide adenine dinucleotide phosphate  (cytosol)
   Genes: ACYX4I_RS10515 or WP_067675334.1 or WP_094064065.1

6. 3-hydroxyacyl-[acyl-carrier-protein] dehydratase (n-C6:0), EC 4.2.1.59
   (R)-3-Hydroxyhexanoyl-[acyl-carrier protein] => H2O + Trans-Hex-2-enoyl-[acyl-carrier protein]  (cytosol)
   Genes: fabZ or fabA

7. Enoyl-[acyl-carrier-protein] reductase (NADH) (n-C6:0), EC 2.3.1.-
   H+ + Nicotinamide adenine dinucleotide - reduced + Trans-Hex-2-enoyl-[acyl-carrier protein] => Hexanoyl-ACP (n-C6:0ACP) + Nicotinamide adenine dinucleotide  (cytosol)
   Genes: WP_094062323.1 or WP_094062635.1 or WP_094063018.1

8. 3-oxoacyl-[acyl-carrier-protein] synthase (n-C8:0), EC 2.3.1.86
   H+ + Hexanoyl-ACP (n-C6:0ACP) + Malonyl-[acyl-carrier protein] => 3-Oxooctanoyl-[acyl-carrier protein] + Acyl carrier protein + CO2  (cytosol)
   Genes: WP_094062777.1 or WP_094063017.1 or WP_094063319.1

9. 3-oxoacyl-[acyl-carrier-protein] reductase (n-C8:0), EC 2.3.1.86
   3-Oxooctanoyl-[acyl-carrier protein] + H+ + Nicotinamide adenine dinucleotide phosphate - reduced <=> (R)-3-Hydroxyoctanoyl-[acyl-carrier protein] + Nicotinamide adenine dinucleotide phosphate  (cytosol)
   Genes: ACYX4I_RS10515 or WP_067675334.1 or WP_094064065.1

10. 3-hydroxyacyl-[acyl-carrier-protein] dehydratase (n-C8:0), EC 4.2.1.59
   (R)-3-Hydroxyoctanoyl-[acyl-carrier protein] => H2O + Trans-Oct-2-enoyl-[acyl-carrier protein]  (cytosol)
   Genes: fabZ or fabA

11. Enoyl-[acyl-carrier-protein] reductase (NADH) (n-C8:0), EC 2.3.1.-
   H+ + Nicotinamide adenine dinucleotide - reduced + Trans-Oct-2-enoyl-[acyl-carrier protein] => Nicotinamide adenine dinucleotide + Octanoyl-ACP (n-C8:0ACP)  (cytosol)
   Genes: WP_094062323.1 or WP_094062635.1 or WP_094063018.1

12. 3-oxoacyl-[acyl-carrier-protein] synthase (n-C10:0), EC 2.3.1.86
   H+ + Malonyl-[acyl-carrier protein] + Octanoyl-ACP (n-C8:0ACP) => 3-Oxodecanoyl-[acyl-carrier protein] + Acyl carrier protein + CO2  (cytosol)
   Genes: WP_094062777.1 or WP_094063017.1 or WP_094063319.1

13. 3-oxoacyl-[acyl-carrier-protein] reductase (n-C10:0), EC 2.3.1.86
   3-Oxodecanoyl-[acyl-carrier protein] + H+ + Nicotinamide adenine dinucleotide phosphate - reduced <=> (R)-3-Hydroxydecanoyl-[acyl-carrier protein] + Nicotinamide adenine dinucleotide phosphate  (cytosol)
   Genes: ACYX4I_RS10515 or WP_067675334.1 or WP_094064065.1

14. 3-hydroxyacyl-[acyl-carrier-protein] dehydratase (n-C10:0), EC 4.2.1.59
   (R)-3-Hydroxydecanoyl-[acyl-carrier protein] => H2O + Trans-Dec-2-enoyl-[acyl-carrier protein]  (cytosol)
   Genes: fabZ or fabA

15. Enoyl-[acyl-carrier-protein] reductase (NADH) (n-C10:0), EC 2.3.1.-
   H+ + Nicotinamide adenine dinucleotide - reduced + Trans-Dec-2-enoyl-[acyl-carrier protein] => Decanoyl-ACP (n-C10:0ACP) + Nicotinamide adenine dinucleotide  (cytosol)
   Genes: WP_094062323.1 or WP_094062635.1 or WP_094063018.1

16. 3-oxoacyl-[acyl-carrier-protein] synthase (n-C12:0), EC 2.3.1.86
   Decanoyl-ACP (n-C10:0ACP) + H+ + Malonyl-[acyl-carrier protein] => 3-Oxododecanoyl-[acyl-carrier protein] + Acyl carrier protein + CO2  (cytosol)
   Genes: WP_094062777.1 or WP_094063017.1 or WP_094063319.1

17. 3-oxoacyl-[acyl-carrier-protein] reductase (n-C12:0), EC 2.3.1.86
   3-Oxododecanoyl-[acyl-carrier protein] + H+ + Nicotinamide adenine dinucleotide phosphate - reduced <=> (R)-3-Hydroxydodecanoyl-[acyl-carrier protein] + Nicotinamide adenine dinucleotide phosphate  (cytosol)
   Genes: ACYX4I_RS10515 or WP_067675334.1 or WP_094064065.1

18. 3-hydroxyacyl-[acyl-carrier-protein] dehydratase (n-C12:0), EC 4.2.1.59
   (R)-3-Hydroxydodecanoyl-[acyl-carrier protein] => H2O + Trans-Dodec-2-enoyl-[acyl-carrier protein]  (cytosol)
   Genes: fabZ or fabA

19. Enoyl-[acyl-carrier-protein] reductase (NADH) (n-C12:0), EC 2.3.1.-
   H+ + Nicotinamide adenine dinucleotide - reduced + Trans-Dodec-2-enoyl-[acyl-carrier protein] => Dodecanoyl-ACP (n-C12:0ACP) + Nicotinamide adenine dinucleotide  (cytosol)
   Genes: WP_094062323.1 or WP_094062635.1 or WP_094063018.1

20. 3-oxoacyl-[acyl-carrier-protein] synthase (n-C14:0), EC 2.3.1.86
   Dodecanoyl-ACP (n-C12:0ACP) + H+ + Malonyl-[acyl-carrier protein] => 3-Oxotetradecanoyl-[acyl-carrier protein] + Acyl carrier protein + CO2  (cytosol)
   Genes: WP_094062777.1 or WP_094063017.1 or WP_094063319.1

21. 3-oxoacyl-[acyl-carrier-protein] reductase (n-C14:0), EC 2.3.1.86
   3-Oxotetradecanoyl-[acyl-carrier protein] + H+ + Nicotinamide adenine dinucleotide phosphate - reduced <=> (R)-3-Hydroxytetradecanoyl-[acyl-carrier protein] + Nicotinamide adenine dinucleotide phosphate  (cytosol)
   Genes: ACYX4I_RS10515 or WP_067675334.1 or WP_094064065.1

22. 3-hydroxyacyl-[acyl-carrier-protein] dehydratase (n-C14:0), EC 4.2.1.59
   (R)-3-Hydroxytetradecanoyl-[acyl-carrier protein] => H2O + Trans-Tetradec-2-enoyl-[acyl-carrier protein]  (cytosol)
   Genes: fabZ or fabA

23. Enoyl-[acyl-carrier-protein] reductase (NADH) (n-C14:0), EC 2.3.1.-
   H+ + Nicotinamide adenine dinucleotide - reduced + Trans-Tetradec-2-enoyl-[acyl-carrier protein] => Myristoyl-ACP (n-C14:0ACP) + Nicotinamide adenine dinucleotide  (cytosol)
   Genes: WP_094062323.1 or WP_094062635.1 or WP_094063018.1

24. 3-oxoacyl-[acyl-carrier-protein] synthase (n-C16:0), EC 2.3.1.86
   H+ + Malonyl-[acyl-carrier protein] + Myristoyl-ACP (n-C14:0ACP) => 3-Oxohexadecanoyl-[acyl-carrier protein] + Acyl carrier protein + CO2  (cytosol)
   Genes: WP_094062777.1 or WP_094063017.1 or WP_094063319.1

25. 3-oxoacyl-[acyl-carrier-protein] reductase (n-C16:0), EC 2.3.1.86
   3-Oxohexadecanoyl-[acyl-carrier protein] + H+ + Nicotinamide adenine dinucleotide phosphate - reduced <=> R-3-hydroxypalmitoyl-[acyl-carrier protein] + Nicotinamide adenine dinucleotide phosphate  (cytosol)
   Genes: ACYX4I_RS10515 or WP_067675334.1 or WP_094064065.1

26. 3-hydroxyacyl-[acyl-carrier-protein] dehydratase (n-C16:0), EC 4.2.1.59
   R-3-hydroxypalmitoyl-[acyl-carrier protein] => H2O + Trans-Hexadec-2-enoyl-[acyl-carrier protein]  (cytosol)
   Genes: fabZ or fabA

27. Enoyl-[acyl-carrier-protein] reductase (NADH) (n-C16:0), EC 1.3.1.9
   H+ + Nicotinamide adenine dinucleotide - reduced + Trans-Hexadec-2-enoyl-[acyl-carrier protein] => Nicotinamide adenine dinucleotide + Palmitoyl-ACP (n-C16:0ACP)  (cytosol)
   Genes: WP_094062323.1 or WP_094062635.1 or WP_094063018.1

28. 3-oxoacyl-[acyl-carrier-protein] synthase (n-C18:0), EC 2.3.1.41
   H+ + Malonyl-[acyl-carrier protein] + Palmitoyl-ACP (n-C16:0ACP) => 3-Oxooctadecanoyl-[acyl-carrier protein] + Acyl carrier protein + CO2  (cytosol)
   Genes: WP_094062777.1 or WP_094063017.1 or WP_094063319.1

29. 3-oxoacyl-[acyl-carrier-protein] reductase (n-C18:0), EC 1.1.1.100
   3-Oxooctadecanoyl-[acyl-carrier protein] + H+ + Nicotinamide adenine dinucleotide phosphate - reduced <=> (R)-3-Hydroxyoctadecanoyl-[acyl-carrier protein] + Nicotinamide adenine dinucleotide phosphate  (cytosol)
   Genes: ACYX4I_RS10515 or WP_067675334.1 or WP_094064065.1

30. 3-hydroxyacyl-[acyl-carrier-protein] dehydratase (n-C18:0), EC 4.2.1.61
   (R)-3-Hydroxyoctadecanoyl-[acyl-carrier protein] => H2O + Trans-octadec-2-enoyl-[acyl-carrier protein]  (cytosol)
   Genes: fabZ or fabA

31. Enoyl-[acyl-carrier-protein] reductase (NADH) (n-C18:0), EC 1.3.1.9
   H+ + Nicotinamide adenine dinucleotide - reduced + Trans-octadec-2-enoyl-[acyl-carrier protein] => Nicotinamide adenine dinucleotide + Octadecanoyl-ACP (n-C18:0ACP)  (cytosol)
   Genes: WP_094062323.1 or WP_094062635.1 or WP_094063018.1

32. Enoyl-[acyl-carrier-protein] reductase (NADPH) (n-C18:0), EC 1.3.1.10
   H+ + Nicotinamide adenine dinucleotide phosphate - reduced + Trans-octadec-2-enoyl-[acyl-carrier protein] => Nicotinamide adenine dinucleotide phosphate + Octadecanoyl-ACP (n-C18:0ACP)  (cytosol)
   Genes: WP_094062323.1 or WP_094063018.1

33. Acyl-[acyl-carrier-protein] synthetase (n-C14:0), EC 6.2.1.20
   Acyl carrier protein + ATP + Tetradecanoate (n-C14:0) => AMP + Myristoyl-ACP (n-C14:0ACP) + Diphosphate  (cytosol)
   Genes: WP_094063324.1

34. Acyl-[acyl-carrier-protein] synthetase  (n-C14:1), EC 6.2.1.20
   Acyl carrier protein + ATP + Tetradecenoate (n-C14:1) => AMP + Diphosphate + Cis-tetradec-7-enoyl-[acyl-carrier protein] (n-C14:1)  (cytosol)
   Genes: WP_094063324.1

35. 3-oxoacyl-[acyl-carrier-protein] synthase (n-C16:1), EC 2.3.1.41
   H+ + Malonyl-[acyl-carrier protein] + Cis-tetradec-7-enoyl-[acyl-carrier protein] (n-C14:1) => 3-oxo-cis-palm-9-eoyl-[acyl-carrier protein] + Acyl carrier protein + CO2  (cytosol)
   Genes: WP_094062777.1 or WP_094063017.1 or WP_094063319.1

36. 3-oxoacyl-[acyl-carrier-protein] reductase (n-C16:1), EC 1.1.1.100
   3-oxo-cis-palm-9-eoyl-[acyl-carrier protein] + H+ + Nicotinamide adenine dinucleotide phosphate - reduced => (R)-3-hydroxy-cis-palm-9-eoyl-[acyl-carrier protein] + Nicotinamide adenine dinucleotide phosphate  (cytosol)
   Genes: ACYX4I_RS10515 or WP_067675334.1 or WP_094064065.1

37. 3-hydroxyacyl-[acyl-carrier-protein] dehydratase (n-C16:1), EC 4.2.1.61
   (R)-3-hydroxy-cis-palm-9-eoyl-[acyl-carrier protein] => H2O + Trans-3-cis-9-palmitoleoyl-[acyl-carrier protein]  (cytosol)
   Genes: fabZ or fabA

38. Enoyl-[acyl-carrier-protein] reductase (NADH) (n-C16:1), EC 1.3.1.9
   H+ + Nicotinamide adenine dinucleotide - reduced + Trans-3-cis-9-palmitoleoyl-[acyl-carrier protein] => Cis-hexadec-9-enoyl-[acyl-carrier protein] (n-C16:1) + Nicotinamide adenine dinucleotide  (cytosol)
   Genes: WP_094062323.1 or WP_094062635.1 or WP_094063018.1

39. 3-oxoacyl-[acyl-carrier-protein] synthase (n-C18:1), EC 2.3.1.179
   H+ + Cis-hexadec-9-enoyl-[acyl-carrier protein] (n-C16:1) + Malonyl-[acyl-carrier protein] => 3-oxo-cis-vacc-11-enoyl-[acyl-carrier protein] + Acyl carrier protein + CO2  (cytosol)
   Genes: WP_094062777.1 or WP_094063017.1 or WP_094063319.1

40. 3-oxoacyl-[acyl-carrier-protein] reductase (n-C18:1), EC 1.1.1.100
   3-oxo-cis-vacc-11-enoyl-[acyl-carrier protein] + H+ + Nicotinamide adenine dinucleotide phosphate - reduced => (R)-3-hydroxy-cis-vacc-11-enoyl-[acyl-carrier protein] + Nicotinamide adenine dinucleotide phosphate  (cytosol)
   Genes: ACYX4I_RS10515 or WP_067675334.1 or WP_094064065.1

41. 3-hydroxyacyl-[acyl-carrier-protein] dehydratase (n-C18:1), EC 4.2.1.61
   (R)-3-hydroxy-cis-vacc-11-enoyl-[acyl-carrier protein] => H2O + Trans-3-cis-11-vacceoyl-[acyl-carrier protein]  (cytosol)
   Genes: fabZ or fabA

42. Enoyl-[acyl-carrier-protein] reductase (NADH) (n-C18:1), EC 1.3.1.9
   H+ + Nicotinamide adenine dinucleotide - reduced + Trans-3-cis-11-vacceoyl-[acyl-carrier protein] => Nicotinamide adenine dinucleotide + Cis-octadec-11-enoyl-[acyl-carrier protein] (n-C18:1)  (cytosol)
   Genes: WP_094062323.1 or WP_094062635.1 or WP_094063018.1

43. Enoyl-[acyl-carrier-protein] reductase (NADPH) (n-C18:1), EC 1.3.1.10
   H+ + Nicotinamide adenine dinucleotide phosphate - reduced + Trans-3-cis-11-vacceoyl-[acyl-carrier protein] => Nicotinamide adenine dinucleotide phosphate + Cis-octadec-11-enoyl-[acyl-carrier protein] (n-C18:1)  (cytosol)
   Genes: WP_094062323.1 or WP_094063018.1

44. Acyl-[acyl-carrier-protein] synthetase  (n-C16:0), EC 6.2.1.20
   Acyl carrier protein + ATP + Hexadecanoate (n-C16:0) => AMP + Palmitoyl-ACP (n-C16:0ACP) + Diphosphate  (cytosol)
   Genes: WP_094063324.1

45. Acyl-[acyl-carrier-protein] synthetase  (n-C16:1)
   Acyl carrier protein + ATP + Hexadecenoate (n-C16:1) => AMP + Cis-hexadec-9-enoyl-[acyl-carrier protein] (n-C16:1) + Diphosphate  (cytosol)
   Genes: WP_094063324.1

46. Acyl-[acyl-carrier-protein] synthetase  (n-C18:1)
   Acyl carrier protein + ATP + Octadecenoate (n-C18:1) => AMP + Cis-octadec-11-enoyl-[acyl-carrier protein] (n-C18:1) + Diphosphate  (cytosol)
   Genes: WP_094063324.1

47. Acyl-[acyl-carrier-protein] synthetase  (n-C18:0), EC 6.2.1.20
   Acyl carrier protein + ATP + Octadecanoate (n-C18:0) => AMP + Octadecanoyl-ACP (n-C18:0ACP) + Diphosphate  (cytosol)
   Genes: WP_094063324.1

48. Acyl-[acyl-carrier-protein] synthetase  (n-C12:0), EC 6.2.1.
   Acyl carrier protein + ATP + Dodecanoate (n-C12:0) => AMP + Dodecanoyl-ACP (n-C12:0ACP) + Diphosphate  (cytosol)
   Genes: WP_094063324.1

49. Acyl-[acyl-carrier-protein] synthetase  (n-C10:0), EC 6.2.1.20
   Acyl carrier protein + ATP + Decanoate (n-C10:0) => AMP + Decanoyl-ACP (n-C10:0ACP) + Diphosphate  (cytosol)
   Genes: WP_094063324.1

50. Acyl-[acyl-carrier-protein] synthetase  (n-C8:0), EC 6.2.1.
   Acyl carrier protein + ATP + Octanoate (n-C8:0) => AMP + Octanoyl-ACP (n-C8:0ACP) + Diphosphate  (cytosol)
   Genes: WP_094063324.1

51. Enoyl-[acyl-carrier-protein] reductase (NADPH) (n-C16:1), EC 1.3.1.10
   H+ + Nicotinamide adenine dinucleotide phosphate - reduced + Trans-3-cis-9-palmitoleoyl-[acyl-carrier protein] => Cis-hexadec-9-enoyl-[acyl-carrier protein] (n-C16:1) + Nicotinamide adenine dinucleotide phosphate  (cytosol)
   Genes: WP_094062323.1 or WP_094063018.1

52. Enoyl-[acyl-carrier-protein] reductase (NADPH) (n-C16:0), EC 1.3.1.10
   H+ + Nicotinamide adenine dinucleotide phosphate - reduced + Trans-Hexadec-2-enoyl-[acyl-carrier protein] => Nicotinamide adenine dinucleotide phosphate + Palmitoyl-ACP (n-C16:0ACP)  (cytosol)
   Genes: WP_094062323.1 or WP_094063018.1

53. Enoyl-[acyl-carrier-protein] reductase (NADPH) (n-C14:0), EC 2.3.1.86
   H+ + Nicotinamide adenine dinucleotide phosphate - reduced + Trans-Tetradec-2-enoyl-[acyl-carrier protein] => Myristoyl-ACP (n-C14:0ACP) + Nicotinamide adenine dinucleotide phosphate  (cytosol)
   Genes: WP_094062323.1 or WP_094063018.1

54. Enoyl-[acyl-carrier-protein] reductase (NADPH) (n-C12:0), EC 2.3.1.86
   H+ + Nicotinamide adenine dinucleotide phosphate - reduced + Trans-Dodec-2-enoyl-[acyl-carrier protein] => Dodecanoyl-ACP (n-C12:0ACP) + Nicotinamide adenine dinucleotide phosphate  (cytosol)
   Genes: WP_094062323.1 or WP_094063018.1

55. Enoyl-[acyl-carrier-protein] reductase (NADPH) (n-C10:0), EC 2.3.1.86
   H+ + Nicotinamide adenine dinucleotide phosphate - reduced + Trans-Dec-2-enoyl-[acyl-carrier protein] => Decanoyl-ACP (n-C10:0ACP) + Nicotinamide adenine dinucleotide phosphate  (cytosol)
   Genes: WP_094062323.1 or WP_094063018.1

56. Trans-2-decenoyl-ACP isomerase
   Trans-Dec-2-enoyl-[acyl-carrier protein] <=> Cis-dec-3-enoyl-[acyl-carrier protein] (n-C10:1)  (cytosol)
   Genes: fabZ or fabA

57. 3-oxoacyl-[acyl-carrier-protein] synthase (n-C12:1), EC 2.3.1.41
   Cis-dec-3-enoyl-[acyl-carrier protein] (n-C10:1) + H+ + Malonyl-[acyl-carrier protein] => 3-oxo-cis-dodec-5-enoyl-[acyl-carrier protein] + Acyl carrier protein + CO2  (cytosol)
   Genes: WP_094062777.1 or WP_094063017.1 or WP_094063319.1

58. 3-oxoacyl-[acyl-carrier-protein] reductase (n-C12:1), EC 1.1.1.100
   3-oxo-cis-dodec-5-enoyl-[acyl-carrier protein] + H+ + Nicotinamide adenine dinucleotide phosphate - reduced => (R)-3-hydroxy-cis-dodec-5-enoyl-[acyl-carrier protein] + Nicotinamide adenine dinucleotide phosphate  (cytosol)
   Genes: ACYX4I_RS10515 or WP_067675334.1 or WP_094064065.1

59. 3-hydroxyacyl-[acyl-carrier-protein] dehydratase (n-C12:1), EC 4.2.1.61
   (R)-3-hydroxy-cis-dodec-5-enoyl-[acyl-carrier protein] => H2O + Trans-3-cis-5-dodecenoyl-[acyl-carrier protein]  (cytosol)
   Genes: fabZ or fabA

60. Enoyl-[acyl-carrier-protein] reductase (NADH) (n-C12:1), EC 1.3.1.9
   H+ + Nicotinamide adenine dinucleotide - reduced + Trans-3-cis-5-dodecenoyl-[acyl-carrier protein] => Cis-dodec-5-enoyl-[acyl-carrier protein] (n-C12:1) + Nicotinamide adenine dinucleotide  (cytosol)
   Genes: WP_094062323.1 or WP_094062635.1 or WP_094063018.1

61. 3-oxoacyl-[acyl-carrier-protein] synthase (n-C14:1), EC 2.3.1.41
   Cis-dodec-5-enoyl-[acyl-carrier protein] (n-C12:1) + H+ + Malonyl-[acyl-carrier protein] => 3-oxo-cis-myristol-7-eoyl-[acyl-carrier protein] + Acyl carrier protein + CO2  (cytosol)
   Genes: WP_094062777.1 or WP_094063017.1 or WP_094063319.1

62. 3-oxoacyl-[acyl-carrier-protein] reductase (n-C14:1), EC 1.1.1.100
   3-oxo-cis-myristol-7-eoyl-[acyl-carrier protein] + H+ + Nicotinamide adenine dinucleotide phosphate - reduced => (R)-3-hydroxy-cis-myristol-7-eoyl-[acyl-carrier protein] + Nicotinamide adenine dinucleotide phosphate  (cytosol)
   Genes: ACYX4I_RS10515 or WP_067675334.1 or WP_094064065.1

63. 3-hydroxyacyl-[acyl-carrier-protein] dehydratase (n-C14:1), EC 4.2.1.61
   (R)-3-hydroxy-cis-myristol-7-eoyl-[acyl-carrier protein] => H2O + Trans-3-cis-7-myristoleoyl-[acyl-carrier protein]  (cytosol)
   Genes: fabZ or fabA

64. Enoyl-[acyl-carrier-protein] reductase (NADH) (n-C14:1), EC 1.3.1.9
   H+ + Nicotinamide adenine dinucleotide - reduced + Trans-3-cis-7-myristoleoyl-[acyl-carrier protein] => Nicotinamide adenine dinucleotide + Cis-tetradec-7-enoyl-[acyl-carrier protein] (n-C14:1)  (cytosol)
   Genes: WP_094062323.1 or WP_094062635.1 or WP_094063018.1

65. Enoyl-[acyl-carrier-protein] reductase (NADPH) (n-C14:1), EC 1.3.1.10
   H+ + Nicotinamide adenine dinucleotide phosphate - reduced + Trans-3-cis-7-myristoleoyl-[acyl-carrier protein] => Nicotinamide adenine dinucleotide phosphate + Cis-tetradec-7-enoyl-[acyl-carrier protein] (n-C14:1)  (cytosol)
   Genes: WP_094062323.1 or WP_094063018.1

66. Enoyl-[acyl-carrier-protein] reductase (NADPH) (n-C12:1), EC 1.3.1.10
   H+ + Nicotinamide adenine dinucleotide phosphate - reduced + Trans-3-cis-5-dodecenoyl-[acyl-carrier protein] => Cis-dodec-5-enoyl-[acyl-carrier protein] (n-C12:1) + Nicotinamide adenine dinucleotide phosphate  (cytosol)
   Genes: WP_094062323.1 or WP_094063018.1

67. Enoyl-[acyl-carrier-protein] reductase (NADPH) (n-C8:0), EC 2.3.1.86
   H+ + Nicotinamide adenine dinucleotide phosphate - reduced + Trans-Oct-2-enoyl-[acyl-carrier protein] => Nicotinamide adenine dinucleotide phosphate + Octanoyl-ACP (n-C8:0ACP)  (cytosol)
   Genes: WP_094062323.1 or WP_094063018.1

68. Enoyl-[acyl-carrier-protein] reductase (NADPH) (n-C6:0), EC 2.3.1.86
   H+ + Nicotinamide adenine dinucleotide phosphate - reduced + Trans-Hex-2-enoyl-[acyl-carrier protein] => Hexanoyl-ACP (n-C6:0ACP) + Nicotinamide adenine dinucleotide phosphate  (cytosol)
   Genes: WP_094062323.1 or WP_094063018.1

69. Enoyl-[acyl-carrier-protein] reductase (NADPH) (n-C4:0), EC 2.3.1.86
   But-2-enoyl-[acyl-carrier protein] + H+ + Nicotinamide adenine dinucleotide phosphate - reduced => Butyryl-ACP (n-C4:0ACP) + Nicotinamide adenine dinucleotide phosphate  (cytosol)
   Genes: WP_094062323.1 or WP_094063018.1

70. D-alanine-D-alanine ligase (reversible), EC 6.3.2.4
   2 D-Alanine + ATP <=> ADP + D-Alanyl-D-alanine + H+ + Phosphate  (cytosol)
   Genes: WP_067467600.1 or WP_094063535.1

71. UDP-N-acetylmuramoyl-L-alanyl-D-glutamyl-meso-2,6-diaminopimeloyl-D-alanyl-D-alanine synthetase, EC 6.3.2.10
   D-Alanyl-D-alanine + ATP + UDP-N-acetylmuramoyl-L-alanyl-D-gamma-glutamyl-meso-2,6-diaminopimelate => ADP + H+ + Phosphate + UDP-N-acetylmuramoyl-L-alanyl-D-glutamyl-meso-2,6-diaminopimeloyl-D-alanyl-D-alanine  (cytosol)
   Genes: WP_094063538.1

72. Phospho-N-acetylmuramoyl-pentapeptide-transferase (meso-2,6-diaminopimelate), EC 2.7.8.13
   Undecaprenyl phosphate + UDP-N-acetylmuramoyl-L-alanyl-D-glutamyl-meso-2,6-diaminopimeloyl-D-alanyl-D-alanine => Undecaprenyl-diphospho-N-acetylmuramoyl-L-alanyl-D-glutamyl-meso-2,6-diaminopimeloyl-D-alanyl-D-alanine + UMP  (cytosol)
   Genes: mraY

73. UDP-N-acetylglucosamine-N-acetylmuramyl-(pentapeptide)pyrophosphoryl-undecaprenol N-acetylglucosamine transferase, EC 2.4.1.227
   UDP-N-acetyl-D-glucosamine + Undecaprenyl-diphospho-N-acetylmuramoyl-L-alanyl-D-glutamyl-meso-2,6-diaminopimeloyl-D-alanyl-D-alanine => H+ + Undecaprenyl-diphospho-N-acetylmuramoyl-(N-acetylglucosamine)-L-ala-D-glu-meso-2,6-diaminopimeloyl-D-ala-D-ala + UDP  (cytosol)
   Genes: WP_067671785.1

74. Fatty-acid-CoA ligase (decanoate transport via vectoral Co-A coupling)
   ATP [cytosol] + Coenzyme A [cytosol] + Decanoate (n-C10:0) [periplasm] + H+ [periplasm] => AMP [cytosol] + Decanoyl-CoA (n-C10:0CoA) [cytosol] + H+ [cytosol] + Diphosphate [cytosol]
   Genes: WP_094062168.1 or WP_094062672.1 or WP_094063467.1 or WP_094064071.1

75. Fatty-acid-CoA thioesterase (decanoate), EC 3.1.2.2
   Decanoyl-CoA (n-C10:0CoA) + H2O => Coenzyme A + Decanoate (n-C10:0) + H+  (cytosol)
   Genes: WP_094063436.1

76. Fatty-acid-CoA ligase (dodecanoate transport via vectoral Co-A coupling)
   ATP [cytosol] + Coenzyme A [cytosol] + Dodecanoate (n-C12:0) [periplasm] + H+ [periplasm] => AMP [cytosol] + Dodecanoyl-CoA (n-C12:0CoA) [cytosol] + H+ [cytosol] + Diphosphate [cytosol]
   Genes: WP_094062168.1 or WP_094062672.1 or WP_094063467.1 or WP_094064071.1

77. Fatty-acid-CoA thioesterase (dodecanoate), EC 3.1.2.2
   Dodecanoyl-CoA (n-C12:0CoA) + H2O => Coenzyme A + Dodecanoate (n-C12:0) + H+  (cytosol)
   Genes: WP_094063436.1

78. Fatty-acid-CoA ligase (tetradecanoate transport via vectoral Co-A coupling)
   ATP [cytosol] + Coenzyme A [cytosol] + H+ [periplasm] + Tetradecanoate (n-C14:0) [periplasm] => AMP [cytosol] + H+ [cytosol] + Diphosphate [cytosol] + Tetradecanoyl-CoA (n-C14:0CoA) [cytosol]
   Genes: WP_094062168.1 or WP_094062672.1 or WP_094063467.1 or WP_094064071.1

79. Fatty-acid-CoA thioesterase (tetradecanoate), EC 3.1.2.2
   H2O + Tetradecanoyl-CoA (n-C14:0CoA) => Coenzyme A + H+ + Tetradecanoate (n-C14:0)  (cytosol)
   Genes: WP_094063436.1

80. Fatty-acid-CoA ligase (tetradecenoate transport via vectoral Co-A coupling)
   ATP [cytosol] + Coenzyme A [cytosol] + H+ [periplasm] + Tetradecenoate (n-C14:1) [periplasm] => AMP [cytosol] + H+ [cytosol] + Diphosphate [cytosol] + Tetradecenoyl-CoA (n-C14:1CoA) [cytosol]
   Genes: WP_094062168.1 or WP_094062672.1 or WP_094063467.1 or WP_094064071.1

81. Fatty-acid-CoA thioesterase (tetradecenoate)
   H2O + Tetradecenoyl-CoA (n-C14:1CoA) => Coenzyme A + H+ + Tetradecenoate (n-C14:1)  (cytosol)
   Genes: WP_094063436.1

82. Fatty-acid-CoA ligase (hexadecanoate transport via vectoral Co-A coupling)
   ATP [cytosol] + Coenzyme A [cytosol] + H+ [periplasm] + Hexadecanoate (n-C16:0) [periplasm] => AMP [cytosol] + H+ [cytosol] + Palmitoyl-CoA (n-C16:0CoA) [cytosol] + Diphosphate [cytosol]
   Genes: WP_094062168.1 or WP_094062672.1 or WP_094063467.1 or WP_094064071.1

83. Fatty-acid-CoA thioesterase (hexadecanoate), EC 3.1.2.22
   H2O + Palmitoyl-CoA (n-C16:0CoA) => Coenzyme A + H+ + Hexadecanoate (n-C16:0)  (cytosol)
   Genes: WP_094063436.1

84. Fatty-acid-CoA ligase (hexadecenoate transport via vectoral Co-A coupling)
   ATP [cytosol] + Coenzyme A [cytosol] + H+ [periplasm] + Hexadecenoate (n-C16:1) [periplasm] => AMP [cytosol] + H+ [cytosol] + Hexadecenoyl-CoA (n-C16:1CoA) [cytosol] + Diphosphate [cytosol]
   Genes: WP_094062168.1 or WP_094062672.1 or WP_094063467.1 or WP_094064071.1

85. Fatty-acid-CoA thioesterase (hexadecenoate)
   H2O + Hexadecenoyl-CoA (n-C16:1CoA) => Coenzyme A + H+ + Hexadecenoate (n-C16:1)  (cytosol)
   Genes: WP_094063436.1

86. Fatty-acid-CoA ligase (octadecanoate transport via vectoral Co-A coupling)
   ATP [cytosol] + Coenzyme A [cytosol] + H+ [periplasm] + Octadecanoate (n-C18:0) [periplasm] => AMP [cytosol] + H+ [cytosol] + Diphosphate [cytosol] + Stearoyl-CoA (n-C18:0CoA) [cytosol]
   Genes: WP_094062168.1 or WP_094062672.1 or WP_094063467.1 or WP_094064071.1

87. Fatty-acid-CoA thioesterase (octadecanoate), EC 3.1.2.2
   H2O + Stearoyl-CoA (n-C18:0CoA) => Coenzyme A + H+ + Octadecanoate (n-C18:0)  (cytosol)
   Genes: WP_094063436.1

88. Fatty-acid-CoA ligase (octadecenoate transport via vectoral Co-A coupling)
   ATP [cytosol] + Coenzyme A [cytosol] + H+ [periplasm] + Octadecenoate (n-C18:1) [periplasm] => AMP [cytosol] + H+ [cytosol] + Octadecenoyl-CoA (n-C18:1CoA) [cytosol] + Diphosphate [cytosol]
   Genes: WP_094062168.1 or WP_094062672.1 or WP_094063467.1 or WP_094064071.1

89. Fatty-acid-CoA thioesterase (octadecenoate)
   H2O + Octadecenoyl-CoA (n-C18:1CoA) => Coenzyme A + H+ + Octadecenoate (n-C18:1)  (cytosol)
   Genes: WP_094063436.1

90. Fatty-acid-CoA ligase (hexanoate transport via vectoral Co-A coupling)
   ATP [cytosol] + Coenzyme A [cytosol] + H+ [periplasm] + Hexanoate (n-C6:0) [periplasm] => AMP [cytosol] + H+ [cytosol] + Hexanoyl-CoA (n-C6:0CoA) [cytosol] + Diphosphate [cytosol]
   Genes: WP_094062168.1 or WP_094062672.1 or WP_094063467.1 or WP_094064071.1

91. Fatty-acid-CoA thioesterase (hexanoate)
   H2O + Hexanoyl-CoA (n-C6:0CoA) => Coenzyme A + H+ + Hexanoate (n-C6:0)  (cytosol)
   Genes: WP_094063436.1

92. Fatty-acid-CoA ligase (octanoate transport via vectoral Co-A coupling)
   ATP [cytosol] + Coenzyme A [cytosol] + H+ [periplasm] + Octanoate (n-C8:0) [periplasm] => AMP [cytosol] + H+ [cytosol] + Octanoyl-CoA (n-C8:0CoA) [cytosol] + Diphosphate [cytosol]
   Genes: WP_094062168.1 or WP_094062672.1 or WP_094063467.1 or WP_094064071.1

93. Fatty-acid-CoA thioesterase (octanoate)
   H2O + Octanoyl-CoA (n-C8:0CoA) => Coenzyme A + H+ + Octanoate (n-C8:0)  (cytosol)
   Genes: WP_094063436.1

94. Glucosamine-1-phosphate N-acetyltransferase, EC 2.3.1.157
   Acetyl-CoA + D-Glucosamine 1-phosphate => N-Acetyl-D-glucosamine 1-phosphate + Coenzyme A + H+  (cytosol)
   Genes: WP_094062752.1

95. UDP-N-acetylglucosamine diphosphorylase, EC 2.7.7.23
   N-Acetyl-D-glucosamine 1-phosphate + H+ + UTP => Diphosphate + UDP-N-acetyl-D-glucosamine  (cytosol)
   Genes: WP_094062752.1

96. UDP-N-acetylglucosamine 1-carboxyvinyltransferase, EC 2.5.1.7
   Phosphoenolpyruvate + UDP-N-acetyl-D-glucosamine => Phosphate + UDP-N-acetyl-3-O-(1-carboxyvinyl)-D-glucosamine  (cytosol)
   Genes: WP_094062204.1

97. UDP-N-acetylenolpyruvoylglucosamine reductase, EC 1.3.1.98
   H+ + Nicotinamide adenine dinucleotide phosphate - reduced + UDP-N-acetyl-3-O-(1-carboxyvinyl)-D-glucosamine => Nicotinamide adenine dinucleotide phosphate + UDP-N-acetylmuramate  (cytosol)
   Genes: WP_094063536.1

98. UDP-N-acetylmuramoyl-L-alanine synthetase, EC 6.3.2.8
   L-Alanine + ATP + UDP-N-acetylmuramate => ADP + H+ + Phosphate + UDP-N-acetylmuramoyl-L-alanine  (cytosol)
   Genes: WP_067462969.1

99. UDP-N-acetylmuramoyl-L-alanyl-D-glutamate synthetase, EC 6.3.2.9
   ATP + D-Glutamate + UDP-N-acetylmuramoyl-L-alanine => ADP + H+ + Phosphate + UDP-N-acetylmuramoyl-L-alanyl-D-glutamate  (cytosol)
   Genes: WP_094063537.1

100. UDP-N-acetylmuramoyl-L-alanyl-D-glutamyl-meso-2,6-diaminopimelate synthetase, EC 6.3.2.13
   Meso-2,6-Diaminoheptanedioate + ATP + UDP-N-acetylmuramoyl-L-alanyl-D-glutamate => ADP + H+ + Phosphate + UDP-N-acetylmuramoyl-L-alanyl-D-gamma-glutamyl-meso-2,6-diaminopimelate  (cytosol)
   Genes: WP_094063539.1

101. UTP-glucose-1-phosphate uridylyltransferase (irreversible), EC 2.7.7.9
   D-Glucose 1-phosphate + H+ + UTP => Diphosphate + UDPglucose  (cytosol)
   Genes: WP_094062205.1

102. UDPglucose 6-dehydrogenase, EC 1.1.1.22
   H2O + 2 Nicotinamide adenine dinucleotide + UDPglucose => 3 H+ + 2 Nicotinamide adenine dinucleotide - reduced + UDP-D-glucuronate  (cytosol)
   Genes: WP_094062884.1 or WP_094063638.1

103. Glutamine-fructose-6-phosphate transaminase, EC 2.6.1.16
   D-Fructose 6-phosphate + L-Glutamine => D-Glucosamine 6-phosphate + L-Glutamate  (cytosol)
   Genes: WP_094063462.1

104. Phosphoglucosamine mutase, EC 5.4.2.10
   D-Glucosamine 1-phosphate <=> D-Glucosamine 6-phosphate  (cytosol)
   Genes: WP_094062549.1

105. Glutamate racemase, EC 5.1.1.3
   D-Glutamate <=> L-Glutamate  (cytosol)
   Genes: WP_094062809.1

106. Myo-inositol 1-phosphatase, EC 3.1.3.25
   H2O + 1D-myo-Inositol 1-phosphate => Myo-Inositol + Phosphate  (cytosol)
   Genes: WP_067467135.1 or WP_094062349.1 or WP_094064110.1

107. Undecaprenyl-diphosphatase
   H2O + Undecaprenyl diphosphate => H+ + Phosphate + Undecaprenyl phosphate  (cytosol)
   Genes: WP_067500155.1

108. GDP-mannose phyrophosphatase, EC 3.6.1.21
   GDP-D-mannose + H2O => GMP + 2 H+ + D-Mannose 1-phosphate  (cytosol)

109. Mannose-1-phosphate guanylyltransferase (GDP), EC 2.7.7.22
   GDP + H+ + D-Mannose 1-phosphate => GDP-D-mannose + Phosphate  (cytosol)
   Genes: WP_094063634.1 or WP_094064060.1